DTTP biosynthesis in Halapricum desulfuricans

Class: Pyrimidine metabolism. Proteins placed by automatic annotation (unreviewed entries).

Member: thymidylate synthase (FAD) (EC 2.1.1.148). Genes: thy1 (HSR122_0616, A0A897N593), tHY1 (HSEST_0795, A0A897NUE1)
  dUMP + (6R)-5,10-methylene-5,6,7,8-tetrahydrofolate + NADPH + H(+) = dTMP + (6S)-5,6,7,8-tetrahydrofolate + NADP(+) [RHEA:29043]
